One subsystem of EMBL GEMs Sulfitobacter pontiacus DSM 10014, a genome-scale metabolic model of Sulfitobacter pontiacus DSM 10014: 13 reactions and 11 genes.
The model file names no subsystems; reactions are grouped by the subsystem or pathway that their identifiers have in BiGG, VMH, KEGG or MetaCyc, so a group may be only a fragment of its pathway.

- Sedoheptulose 1,7-bisphosphate ⇌ Dihydroxyacetone phosphate + D-Erythrose 4-phosphate in the cytosol. Sedoheptulose 1,7-bisphosphate D-glyceraldehyde-3-phosphate-lyase (EC 4.1.2.13), encoded by AB1495_RS14260.
- Glyceraldehyde 3-phosphate + Sedoheptulose 7-phosphate ⇌ D-Erythrose 4-phosphate + D-Fructose 6-phosphate in the cytosol. Transaldolase (EC 2.2.1.2), encoded by fsa.
- D-Erythrose 4-phosphate + D-Xylulose 5-phosphate ⇌ D-Fructose 6-phosphate + Glyceraldehyde 3-phosphate in the cytosol. Transketolase (EC 2.2.1.1), encoded by tkt.
- Alpha-D-Ribose 5-phosphate + D-Xylulose 5-phosphate ⇌ Glyceraldehyde 3-phosphate + Sedoheptulose 7-phosphate in the cytosol. Transketolase (EC 2.2.1.1), encoded by tkt.
- D-Glucose 6-phosphate + NADP+ ⇌ 6-phospho-D-glucono-1,5-lactone + H+ + NADPH in the cytosol. Glucose 6-phosphate dehydrogenase (EC 1.1.1.49), encoded by zwf.
- 6-phospho-D-glucono-1,5-lactone + H2O → 6-Phospho-D-gluconate + H+ in the cytosol. 6-phosphogluconolactonase (EC 3.1.1.31), encoded by pgl.
- 6-Phospho-D-gluconate → 2-Dehydro-3-deoxy-D-gluconate 6-phosphate + H2O in the cytosol. 6-phosphogluconate dehydratase (EC 4.2.1.12), encoded by WP_005851464.1.
- 2-Dehydro-3-deoxy-D-gluconate 6-phosphate → Glyceraldehyde 3-phosphate + Pyruvate in the cytosol. 2-dehydro-3-deoxy-phosphogluconate aldolase (EC 4.1.2.55), encoded by eda.
- 6-Phospho-D-gluconate + NADP+ → CO2 + NADPH + D-Ribulose 5-phosphate in the cytosol. Phosphogluconate dehydrogenase (EC 1.1.1.44), encoded by gnd.
- D-Ribulose 5-phosphate ⇌ D-Xylulose 5-phosphate in the cytosol. Ribulose 5-phosphate 3-epimerase (EC 5.1.3.1), encoded by rpe.
- Alpha-D-Ribose 5-phosphate ⇌ D-Ribulose 5-phosphate in the cytosol. Ribose-5-phosphate isomerase (EC 5.3.1.6), encoded by rpiA.
- D-Glucose 6-phosphate ⇌ Beta D glucose 6 phosphate in the cytosol. Glucose 6 phosphate isomerase (EC 5.3.1.9), encoded by pgi.
- NADP+ + Beta D glucose 6 phosphate → 6-phospho-D-glucono-1,5-lactone + H+ + NADPH in the cytosol. Beta-D-Glucose-6-phosphate NADP+ 1-oxoreductase (EC 1.1.1.49), encoded by zwf.

Genes: eda, WP_005851464.1, AB1495_RS14260, zwf, pgi, gnd, pgl, rpe, rpiA, fsa, tkt

Subsystem: Pentose phosphate pathway